A KEGG organism pathway
Organism: Thalassococcus sp. S3 (Prokaryotes > Bacteria > Alphaproteobacteria > Thalassococcus)
Projected from a reference pathway through KEGG orthologs, so not all of it need apply to this organism.

## Reactions
  5-Methylphenazine-1-carboxylate => Pyocyanine. 5-Methylphenazine-1-carboxylate + NADH + Oxygen <=> Pyocyanine + NAD+ + CO2 + H2O (R11346, EC 1.14.13.218). Catalysed by 5-methylphenazine-1-carboxylate 1-monooxygenase: CFI11_23685.
  Chorismate => Anthranilate. Chorismate + L-Glutamine <=> Anthranilate + Pyruvate + L-Glutamate (R00986, EC 4.1.3.27). Catalysed by anthranilate synthase component I: CFI11_13310; anthranilate synthase component II: CFI11_13325.
  Phenazine-1-carboxylate => 1-Hydroxyphenazine. Phenazine-1-carboxylate + NADH + Oxygen + H+ <=> 1-Hydroxyphenazine + NAD+ + CO2 + H2O (R11578, EC 1.14.13.218). Catalysed by 5-methylphenazine-1-carboxylate 1-monooxygenase: CFI11_23685.

This pathway is Phenazine biosynthesis - Thalassococcus sp. S3.
KEGG pathway thaa00405
Class: Metabolism > Biosynthesis of other secondary metabolites
